A KEGG organism pathway
Organism: Paenibacillus lutimineralis (Prokaryotes > Bacteria > Bacilli > Paenibacillus)
Derived from the reference map by orthology, which does not show that the pathway is active here.

Reactions
  Malonyl-CoA + Acyl-carrier protein => Malonyl-[acyl-carrier protein]. Malonyl-CoA + Acyl-carrier protein <=> CoA + Malonyl-[acyl-carrier protein] (R01626, EC 2.3.1.39). Catalysed by [acyl-carrier-protein] S-malonyltransferase: fabD (EI981_18030), fabD (EI981_21755).
  Apo-[acyl-carrier protein] => Acyl-carrier protein. CoA + Apo-[acyl-carrier protein] <=> Adenosine 3',5'-bisphosphate + Acyl-carrier protein (R01625, EC 2.7.8.7). Catalysed by holo-[acyl-carrier protein] synthase: EI981_03650.

Other genes on the map
  EI981_06685: acyl carrier protein [K02078]
  EI981_06715: acyl carrier protein [K02078]
  acpP (EI981_18020): acyl carrier protein [K02078]
  EI981_19160: hypothetical protein [K02078]

Compounds on the reference map, across all species
Acetyl-CoA; D-Glucose; Malonyl-CoA; Acyl-carrier protein; alpha,alpha-Trehalose; Malonyl-[acyl-carrier protein]; Long-chain acyl-CoA; Apo-[acyl-carrier protein]; Long-chain acyl-[acyl-carrier protein]; Very-long-chain acyl-CoA; Glucose monomycolate; Very-long-chain alpha-carboxyacyl-CoA; Long-chain 3-oxoacyl-[acyl-carrier protein]; Long-chain (3R)-3-hydroxyacyl-[acyl-carrier protein]; Long-chain trans-2-enoyl-[acyl-carrier protein]; Very-long-chain acyl-[acyl-carrier protein]; Very-long-chain 3-oxoacyl-[acyl-carrier protein]; Very-long-chain (3R)-3-hydroxyacyl-[acyl-carrier protein]; Very-long-chain trans-2-enoyl-[acyl-carrier protein]; Ultra-long-chain mono-unsaturated acyl-[acyl-carrier protein]; Ultra-long-chain mono-unsaturated 3-oxo-fatty acyl-[acyl-carrier protein]; Ultra-long-chain mono-unsaturated (3R)-3-hydroxyacyl-[acyl-carrier protein]; Ultra-long-chain mono-unsaturated trans-2-enoyl-[acyl-carrier protein]; Ultra-long-chain di-unsaturated acyl-[acyl-carrier protein]; Ultra-long-chain di-unsaturated 3-oxo-fatty acyl-[acyl-carrier protein]; Ultra-long-chain di-unsaturated (3R)-3-hydroxyacyl-[acyl-carrier protein]; Ultra-long-chain di-unsaturated trans-2-enoyl-[acyl-carrier protein]; Meromycolic acid; Meromycoloyl-[acp Pks13]; Trehalose mycolic-beta-ketoester; Trehalose monomycolate; Trehalose dimycolate; Mycolic acid; mAGP

Name of this pathway: Mycolic acid biosynthesis - Paenibacillus lutimineralis
KEGG pathway plut00074
Class: Metabolism > Lipid metabolism

Mycolic acids are alpha-alkyl, beta-hydroxy long-chain fatty acids, which are essential components of the cell walls of mycobacteria and related bacteria such as Nocardia and Rhodococcus. The structures of mycolic acids are composed of a meromycolic chain and an alpha-branch. Functional groups and carbon chain lengths vary depending on the genus, species and strain levels of bacteria. Corynebacteria also synthesize mycolic acids, called corynomycolic acids, which are shorter and less modified than mycobacterial mycolic acids. In mycobacteria, the biosynthetic pathway starts with de novo synthesis and elongation of fatty acids by FAS I and FAS II, respectively. FAS II products undergo further elongation, desaturation and modification to produce meromycolic acids, while carboxylation of very-long-chain acyl-CoA further elongated by FAS I yields carboxyacyl-CoA (alpha-branch). Mycolic beta-ketoester formed by condensation of the activated meromycolic chain and the carboxylated acyl chain, upon reduction, leads to the mature mycolate, TMM (trehalose monomycolate). Mycolyltransferase (Ag85) then catalyzes the transfer of a mycolate from TMM to the cell wall arabinogalactan and to other TMMs to form mAGP and TDM (trehalose dimycolate), respectively.

Related pathways
  Fatty acid biosynthesis; Starch and sucrose metabolism
